Organism: Thalassoglobus neptunius. Proteins placed by automatic annotation (unreviewed entries).

Sub-pathway: AMP from ADP
Step 1 of 1: adenylate kinase (EC 2.7.4.3). Genes: adk_2 (KOR42_51440, A0A5C5VMD9), adk_1 (KOR42_18190, A0A5C5X8G7)
  AMP + ATP = 2 ADP [RHEA:12973]

Sub-pathway: AMP from adenine
Step 1 of 1: adenine phosphoribosyltransferase (EC 2.4.2.7). Genes: apt (KOR42_28860, A0A5C5WYB0)
  AMP + diphosphate = 5-phospho-alpha-D-ribose 1-diphosphate + adenine [RHEA:16609]

Pathway: AMP biosynthesis via salvage pathway (purine metabolism) in Thalassoglobus neptunius.
